# Integrated stress response (ISR) signaling pathway - Georgenia sp. TF02-10
KEGG pathway gew04156
Organism: Georgenia sp. TF02-10 (Prokaryotes > Bacteria > Actinomycetota > Georgenia)
The steps and any description are KEGG's general ones. This genome's genes are matched to them by orthology.
Only part of this genome's gene assignments is listed here.
Class: Cellular Processes > Cell growth and death

[Genes]
- dnaK (MF406_17395): molecular chaperone DnaK [K04043]
- groL (MF406_03230): chaperonin GroEL [K04077; EC 5.6.1.7]
